Organism: Nocardia uniformis. Proteins placed by automatic annotation (unreviewed entries).

Sub-pathway: D-ribose 5-phosphate from beta-D-ribopyranose
Step 2 of 2: ribokinase (EC 2.7.1.15). Genes: rbsK (HLB23_15685, A0A849C4L4), rbsK (HLB23_31005, A0A849CCS4)
  D-ribose + ATP = D-ribose 5-phosphate + ADP + H(+) [RHEA:13697]

Pathway: D-ribose degradation (carbohydrate metabolism) in Nocardia uniformis.
